Pathway: benazepril pharmacokinetics pathway
Species: Ictidomys tridecemlineatus
Database: Rat Genome Database Pathway Ontology annotations
Description: The pathway of processing - absorption, distribution, metabolism or elimination - of benazepril, an ACE inhibitor. Genetic variations can result in changes in the availability of the drug.
Identifier: PW:0001723
Parent terms: is a ACE inhibitor pharmacokinetics pathway; is a benazepril drug pathway
Evidence codes: ISO sequence orthology

Genes annotated directly (1):
- LOC101968921 (angiotensin-converting enzyme): ISO from SMPDB
